A KEGG organism pathway
Organism: Limnobacter profundi (Prokaryotes > Bacteria > Betaproteobacteria > Limnobacter)
Projected from a reference pathway through KEGG orthologs, so not all of it need apply to this organism.

Reaction sequence 1:
1. 5-Phospho-alpha-D-ribose 1-diphosphate <=> 1-(5-Phospho-D-ribosyl)-ATP. 1-(5-Phospho-D-ribosyl)-ATP + Diphosphate <=> ATP + 5-Phospho-alpha-D-ribose 1-diphosphate (R01071, EC 2.4.2.17). Catalysed by ATP phosphoribosyltransferase: HKT17_13560; ATP phosphoribosyltransferase regulatory subunit: HKT17_09625.
2. 1-(5-Phospho-D-ribosyl)-ATP => Phosphoribosyl-AMP. 1-(5-Phospho-D-ribosyl)-ATP + H2O <=> Phosphoribosyl-AMP + Diphosphate (R04035, EC 3.6.1.31). Catalysed by phosphoribosyl-ATP pyrophosphohydrolase: HKT17_13520.
3. Phosphoribosyl-AMP => 5-(5-Phospho-D-ribosylaminoformimino)-1-(5-phosphoribosyl)-imidazole-4-carboxamide. Phosphoribosyl-AMP + H2O <=> 5-(5-Phospho-D-ribosylaminoformimino)-1-(5-phosphoribosyl)-imidazole-4-carboxamide (R04037, EC 3.5.4.19). Catalysed by phosphoribosyl-AMP cyclohydrolase: hisI (HKT17_13525).
4. 5-(5-Phospho-D-ribosylaminoformimino)-1-(5-phosphoribosyl)-imidazole-4-carboxamide <=> N-(5'-Phospho-D-1'-ribulosylformimino)-5-amino-1-(5''-phospho-D-ribosyl)-4-imidazolecarboxamide (R04640, EC 5.3.1.16). Catalysed by phosphoribosylformimino-5-aminoimidazole carboxamide ribotide isomerase: hisA (HKT17_13535).
5. N-(5'-Phospho-D-1'-ribulosylformimino)-5-amino-1-(5''-phospho-D-ribosyl)-4-imidazolecarboxamide => D-erythro-1-(Imidazol-4-yl)glycerol 3-phosphate. N-(5'-Phospho-D-1'-ribulosylformimino)-5-amino-1-(5''-phospho-D-ribosyl)-4-imidazolecarboxamide + L-Glutamine <=> D-erythro-1-(Imidazol-4-yl)glycerol 3-phosphate + 1-(5'-Phosphoribosyl)-5-amino-4-imidazolecarboxamide + L-Glutamate (R04558, EC 4.3.2.10). Catalysed by imidazole glycerol-phosphate synthase subunit HisF: hisF (HKT17_13530); imidazole glycerol-phosphate synthase subunit HisH: hisH (HKT17_13540).
6. D-erythro-1-(Imidazol-4-yl)glycerol 3-phosphate => 3-(Imidazol-4-yl)-2-oxopropyl phosphate. D-erythro-1-(Imidazol-4-yl)glycerol 3-phosphate <=> 3-(Imidazol-4-yl)-2-oxopropyl phosphate + H2O (R03457, EC 4.2.1.19). Catalysed by imidazoleglycerol-phosphate dehydratase: hisB (HKT17_13545).
7. 3-(Imidazol-4-yl)-2-oxopropyl phosphate <=> L-Histidinol phosphate. L-Histidinol phosphate + 2-Oxoglutarate <=> 3-(Imidazol-4-yl)-2-oxopropyl phosphate + L-Glutamate (R03243, EC 2.6.1.9). Catalysed by histidinol-phosphate aminotransferase: HKT17_11125, HKT17_13550.
8. L-Histidinol phosphate => L-Histidinol. L-Histidinol phosphate + H2O <=> L-Histidinol + Orthophosphate (R03013, EC 3.1.3.15). Catalysed by histidinol-phosphatase: HKT17_11595.
9. L-Histidinol => L-Histidinal. L-Histidinol + NAD+ <=> L-Histidinal + NADH + H+ (R03012, EC 1.1.1.23). Catalysed by histidinol dehydrogenase: hisD (HKT17_13555).
10. L-Histidinal => L-Histidine. L-Histidinal + H2O + NAD+ <=> L-Histidine + NADH + H+ (R01163, EC 1.1.1.23). Catalysed by histidinol dehydrogenase: hisD.

Further reactions:
* L-Glutamate + L-Cysteine => gamma-L-Glutamyl-L-cysteine. ATP + L-Glutamate + L-Cysteine <=> ADP + Orthophosphate + gamma-L-Glutamyl-L-cysteine (R00894, EC 6.3.2.2). Catalysed by glutamate---cysteine ligase: gshA (HKT17_01095).
* L-Histidine => Hercynine. L-Histidine + 3 S-Adenosyl-L-methionine + H+ <=> Hercynine + 3 S-Adenosyl-L-homocysteine (R01169, EC 2.1.1.44). Catalysed by L-histidine Nalpha-methyltransferase: egtD (HKT17_03010).

Name of this pathway: Histidine metabolism - Limnobacter profundi
KEGG pathway limn00340
Class: Metabolism > Amino acid metabolism

Modules complete in this genome:
* Histidine biosynthesis, PRPP => histidine (M00026)
